Gemmobacter-aquarius (paromita98/RECONSTRUCTION-OF-GENOME-SCALE-METABOLIC-MODEL): L-phenylalanine degradation II (anaerobic)
Organism: Paragemmobacter aquarius
6 reactions and 10 genes.

1. L-Tryptophan:2-oxoglutarate aminotransferase (rxn00483_c0), EC 2.6.1.1, 2.6.1.57, 2.6.1.27
   2-Oxoglutarate + L-Tryptophan <-> L-Glutamate + Indolepyruvate  (cytosol)
   Genes: NZ_CP028918_1_2445599_2446780 or NZ_CP028918_1_351560_352732

2. L-Phenylalanine:2-oxoglutarate aminotransferase (rxn00493_c0), EC 2.6.1.1, 2.6.1.57, 2.6.1.27
   2-Oxoglutarate + L-Phenylalanine <-> L-Glutamate + Phenylpyruvate  (cytosol)
   Genes: NZ_CP028918_1_2445599_2446780 or NZ_CP028918_1_351560_352732

3. 5-Hydroxy-L-tryptophan:2-oxoglutarate aminotransferase (rxn01947_c0), EC 2.6.1.1, 2.6.1.57, 2.6.1.27
   2-Oxoglutarate + 5-Hydroxy-L-tryptophan <-> L-Glutamate + 5-Hydroxyindolepyruvate  (cytosol)
   Genes: NZ_CP028918_1_2445599_2446780 or NZ_CP028918_1_351560_352732

4. phenylpyruvate carboxy-lyase (phenylacetaldehyde-forming) (rxn01003_c0), EC 4.1.1.43
   H+ + Phenylpyruvate -> CO2 + alpha-Tolualdehyde  (cytosol)
   Genes: NZ_CP028918_1_1259404_1258400

5. Phenylacetaldehyde:NAD+ oxidoreductase (rxn01840_c0), EC 1.2.1.5
   H2O + NAD + alpha-Tolualdehyde <-> H+ + NADH + PACT  (cytosol)
   Genes: NZ_CP028918_1_1433937_1432510 or NZ_CP028918_1_2025767_2024346 or NZ_CP028918_1_2453730_2452324 or NZ_CP028918_1_3376311_3377729 or NZ_CP028918_1_498095_499534 or NZ_CP028918_1_542245_540866 or NZ_CP028918_1_722600_724018

6. 3-(indol-3-yl)pyruvate carboxy-lyase [(2-indol-3-yl)acetaldehyde-forming] (rxn01450_c0), EC 4.1.1.43
   H+ + Indolepyruvate -> CO2 + Indoleacetaldehyde  (cytosol)
   Genes: NZ_CP028918_1_1259404_1258400

Genes: NZ_CP028918_1_2445599_2446780, NZ_CP028918_1_351560_352732, NZ_CP028918_1_1259404_1258400, NZ_CP028918_1_1433937_1432510, NZ_CP028918_1_2025767_2024346, NZ_CP028918_1_2453730_2452324, NZ_CP028918_1_3376311_3377729, NZ_CP028918_1_498095_499534, NZ_CP028918_1_542245_540866, NZ_CP028918_1_722600_724018